Organism: Lentilitoribacter Alg239-R112, genome GCF_900537175.1 (Alphaproteobacteria); 21 of 21 orthologous groups of one pathway present.

- RpsA, Ribosomal protein S1 (COG0539): G3W54_RS15995 (WP_162654268.1, 565 aa)
- RpsB, Ribosomal protein S2 (COG0052): G3W54_RS13760 (WP_162653815.1, 264 aa)
- RpsC, Ribosomal protein S3 (COG0092): G3W54_RS14690 (WP_162654028.1, 234 aa)
- RpsD, Ribosomal protein S4 or related protein (COG0522): G3W54_RS02895 (WP_162651642.1, 205 aa)
- RpsE, Ribosomal protein S5 (COG0098): G3W54_RS14635 (WP_162654017.1, 186 aa)
- RpsF, Ribosomal protein S6 (COG0360): G3W54_RS03700 (WP_162651787.1, 138 aa)
- RpsG, Ribosomal protein S7 (COG0049): G3W54_RS06205 (WP_162652234.1, 156 aa)
- RpsH, Ribosomal protein S8 (COG0096): G3W54_RS14650 (WP_162654020.1, 132 aa)
- RpsI, Ribosomal protein S9 (COG0103): G3W54_RS02950 (WP_162651653.1, 160 aa)
- RpsJ, Ribosomal protein S10 (COG0051): G3W54_RS14725 (WP_162654034.1, 102 aa)
- RpsK, Ribosomal protein S11 (COG0100): G3W54_RS14605 (WP_162654011.1, 129 aa)
- RpsL, Ribosomal protein S12 (COG0048): G3W54_RS06210 (WP_162652235.1, 123 aa)
- RpsM, Ribosomal protein S13 (COG0099): G3W54_RS14610 (WP_162654012.1, 122 aa)
- RpsN, Ribosomal protein S14 (COG0199): G3W54_RS14655 (WP_162654021.1, 101 aa)
- RpsO, Ribosomal protein S15P/S13E (COG0184): G3W54_RS16420 (WP_162654344.1, 89 aa)
- RpsP, Ribosomal protein S16 (COG0228): G3W54_RS11990 (WP_162653264.1, 143 aa)
- RpsQ, Ribosomal protein S17 (COG0186): G3W54_RS14675 (WP_162654025.1, 76 aa)
- RpsR, Ribosomal protein S18 (COG0238): G3W54_RS03705 (WP_162651788.1, 82 aa)
- RpsS, Ribosomal protein S19 (COG0185): G3W54_RS14700 (WP_162654030.1, 92 aa)
- RpsT, Ribosomal protein S20 (COG0268): G3W54_RS16330 (WP_162654328.1, 88 aa)
- RpsU, Ribosomal protein S21 (COG0828): G3W54_RS11100 (WP_162653110.1, 74 aa)

Pathway or system: Ribosome 30S subunit.
